Glycine, serine and threonine metabolism in Acidovorax radicis N35
Subsystem of EMBL GEMs Acidovorax radicis N35, a genome-scale metabolic model of Acidovorax radicis N35. It holds 3 reactions and 3 genes.
The model file names no subsystems; reactions are grouped by the subsystem or pathway that their identifiers have in BiGG, VMH, KEGG or MetaCyc, so a group may be only a fragment of its pathway.

1. Betaine-aldehyde dehydrogenase (BETALDHx), EC 1.2.1.8
   Betaine aldehyde + H2O + NAD+ -> Glycine betaine + 2 H+ + NADH  (cytosol)

2. L-cysteine (CYS), EC 4.2.1.22
   Hydrogen sulfide + L-Serine -> L-Cysteine + H2O  (cytosol)
   Genes: WP_010463213.1

3. SER AL (SER_AL), EC 4.3.1.19
   L-Serine -> H+ + Pyruvate + Ammonia  (cytosol)
   Genes: WP_010462293.1 or WP_010466143.1